# RNA processing > organelle machinery > RNA modification > C-to-U RNA editing > PPR-type RNA editing factor activities > RNA editing factor (DYW2)

Organism: Oropetium thomaeum
Source: MapMan bin assignment (PLAZA 5.0)

Genes assigned to this bin (1):
- Ot_Chr3_g12427

Identifier: 16.11.3.3.4.18
Parent bin: RNA processing > organelle machinery > RNA modification > C-to-U RNA editing > PPR-type RNA editing factor activities
